Organism: Musa balbisiana
Source: MbalbisianaCyc enzyme list, placed on PMN pathways by enzyme name (computationally predicted pathway/genome database)

Steps:
1. acetyl-CoA + L-glutamate => N-acetyl-L-glutamate + coenzyme A + H+ (EC 2.3.1.1)
   enzyme: N-acetylglutamate synthase, encoded by ITC1587_BCHR10_G29950, ITC1587_BCHR10_G30112, ITC1587_BCHRUN_RANDOM_G37036, ITC1587_BCHRUN_RANDOM_G37040, ITC1587_BCHR6_G18226, ITC1587_BCHR4_G10790
2. N-acetyl-L-glutamate + ATP => N-acetylglutamyl-phosphate + ADP (EC 2.7.2.8)
   enzyme: acetylglutamate kinase, encoded by ITC1587_BCHR11_G33491
3. H+ + N-acetylglutamyl-phosphate + NADPH => N-acetyl-L-glutamate 5-semialdehyde + NADP+ + phosphate (EC 1.2.1.38)
   no enzyme is linked to this step in the database
4. L-glutamate + N-acetyl-L-glutamate 5-semialdehyde <=> N-acetyl-L-ornithine + 2-oxoglutarate (EC 2.6.1.11)
   enzyme: N-acetylornithine aminotransferase, encoded by ITC1587_BCHR5_G14653, ITC1587_BCHR11_G34224, ITC1587_BCHR9_G25454
5. N-acetyl-L-ornithine + H2O => L-ornithine + acetate (EC 3.5.1.16)
   enzyme: acetylornithine deacetylase, encoded by ITC1587_BCHR11_G31690

Genes (11): ITC1587_BCHR10_G29950, ITC1587_BCHR10_G30112, ITC1587_BCHRUN_RANDOM_G37036, ITC1587_BCHRUN_RANDOM_G37040, ITC1587_BCHR6_G18226, ITC1587_BCHR4_G10790, ITC1587_BCHR11_G33491, ITC1587_BCHR5_G14653, ITC1587_BCHR11_G34224, ITC1587_BCHR9_G25454, ITC1587_BCHR11_G31690

Pathway name: L-ornithine biosynthesis I

Identifier: GLUTORN-PWY
Pathway class: L-Ornithine Biosynthesis
Part of: L-arginine biosynthesis I (via L-ornithine)
Evidence in the reference record: experimental

Summary (from the reference record of this pathway):
The non-protein amino acid ornithine is an important precursor involved in the biosynthesis of several compounds including arginine and proline, and polyamines. In plants ornithine is believed to be synthesized from glutamate via acetylated intermediates [PMID 16122935]. Two alternative routes have been proposed, the liner pathway (depicted here), and the cyclic pathway (arginine biosynthesis II (acetyl cycle)). In the linear pathway, acetylornithine deacetylase (NAOD) is required for releasing ornithine from acetylornithine in the last step. NAOD activity has not been reported in plants however putative acetylornithine deacetlyase coding genes exist in plants [PMID 16122935].
